Organism: Caproiciproducens NJN-50, genome GCF_004103755.1 (Clostridia); 10 of 11 orthologous groups of one pathway present.

- PrsA, Phosphoribosylpyrophosphate synthetase (COG0462; EC 2.7.6.1): EQM14_RS15170 (WP_128744004.1, 318 aa)
- HisG, ATP phosphoribosyltransferase (COG0040; EC 2.4.2.17): EQM14_RS08125 (WP_128742477.1, 220 aa)
- HisI2, Phosphoribosyl-ATP pyrophosphohydrolase (COG0140; EC 3.6.1.31): EQM14_RS08095 (WP_128742471.1, 108 aa)
- HisI1, Phosphoribosyl-AMP cyclohydrolase (COG0139; EC 3.5.4.19): EQM14_RS08100 (WP_164919127.1, 117 aa)
- HisA, Phosphoribosylformimino-5-aminoimidazole carboxamide ribonucleotide (ProFAR) isomerase (COG0106; EC 5.3.1.16): EQM14_RS08105 (WP_128742473.1, 242 aa)
- HisF, Imidazole glycerol-phosphate, synthase subunit (COG0107; EC 4.3.2.10): EQM14_RS06200 (WP_128742136.1, 252 aa)
- HisH, Imidazole glycerol-phosphate synthase, glutamine amidotransferase subunit (COG0118; EC 4.3.2.10): EQM14_RS06195 (WP_128742135.1, 206 aa)
- HisB2, Imidazole glycerol-phosphate dehydratase (COG0131; EC 4.2.1.19): EQM14_RS08110 (WP_128742474.1, 191 aa)
- HIS2, Histidinol phosphatase, PHP family (COG1387; EC 3.1.3.15): EQM14_RS05545 (WP_128742021.1, 244 aa), EQM14_RS08350 (WP_128742519.1, 270 aa)
- HisD, Histidinol dehydrogenase (COG0141; EC 1.1.1.23): EQM14_RS08120 (WP_128742476.1, 443 aa)
Not found in this genome: HisB1/GmhB (COG0241)

Pathway or system: Histidine biosynthesis.
